Organism: Henriciella barbarensis. Proteins placed by automatic annotation (unreviewed entries).

Sub-pathway: malonyl-CoA from acetyl-CoA
Step 1 of 1: biotin carboxylase (EC 6.3.4.14). Genes: accC (D1224_11610, A0A399QXG2)
  N(6)-biotinyl-L-lysyl-[protein] + hydrogencarbonate + ATP = N(6)-carboxybiotinyl-L-lysyl-[protein] + ADP + phosphate + H(+) [RHEA:13501]
Step 1 of 1: acetyl-CoA carboxytransferase (EC 2.1.3.15). Genes: accD (D1224_07105, A0A399QXY9), accA (D1224_08825, A0A399QZL5)
  N(6)-carboxybiotinyl-L-lysyl-[protein] + acetyl-CoA = N(6)-biotinyl-L-lysyl-[protein] + malonyl-CoA [RHEA:54728]

Pathway: malonyl-CoA biosynthesis (lipid metabolism) in Henriciella barbarensis.
